Organism: Triticum aestivum
Source: MapMan bin assignment (PLAZA 5.0)

Bifunctional and pyrophosphorylase (3):
LOC123099075, LOC123093854, LOC123106030

MapMan bin: Carbohydrate metabolism > nucleotide sugar biosynthesis > GDP-L-fucose biosynthesis > salvage biosynthesis
Identifier: 3.13.2.2
Parent bin: Carbohydrate metabolism > nucleotide sugar biosynthesis > GDP-L-fucose biosynthesis
Child terms with annotated genes: Carbohydrate metabolism > nucleotide sugar biosynthesis > GDP-L-fucose biosynthesis > salvage biosynthesis > bifunctional L-fucokinase and GDP-L-fucose pyrophosphorylase (3)
